EMBL GEMs Azovibrio restrictus DSM 23866: Energy Metabolism
Organism: Azovibrio restrictus DSM 23866
8 reactions and 7 genes.
The model file names no subsystems; reactions are grouped by the subsystem or pathway that their identifiers have in BiGG, VMH, KEGG or MetaCyc, so a group may be only a fragment of its pathway.

reaction | equation | compartment | EC | gene rule | PMID
Quinon:iron(III) oxidoreductase | 2 Fe3+ [extracellular space] + Ubiquinol [cytosol] → 2 Fe2+ [extracellular space] + 2 H+ [extracellular space] + Ubiquinone [cytosol] | several | - | - | -
Flavodoxin : nadp reductase | 2 Flavodoxin reduced + H+ + NADH + 2 NADP+ ⇌ 2 Flavodoxin semi oxidized + NAD+ + 2 NADPH | cytosol | - | - | -
NAD:FAD oxidoreductase | FADH2 + 2 NAD+ + Ferredoxin (reduced form 4:2) ⇌ FAD + 2 NADH + Ferredoxin (oxidized form 4:2) | cytosol | - | WP_026687280.1 and WP_026687287.1 | -
NADH dehydrogenase | 3 H+ [cytosol] + NADH [cytosol] + Ubiquinone [cytosol] → NAD+ [cytosol] + 2 H+ [extracellular space] + Ubiquinol [cytosol] | several | - | WP_026685783.1 | -
Cytochrome-c oxidase (2 protons translocated) periplasm | 4 H+ [cytosol] + 0.5 O2 [cytosol] + 2 Ferrocytochrome C [cytosol] → H2O [cytosol] + 2 H+ [periplasm] + 2 Ferricytochrome c [cytosol] | several | 1.9.3.1 | - | -
Cytochrome b Cytochrome c electron transfer | Ferrocytochrome c C42H53FeN8O6S2 + Ferricytochrome c ⇌ Ferricytochrome b + Ferrocytochrome C | cytosol | - | WP_043464994.1 | -
Cytochrome b Menaquinone oxidoreductase | Menaquinol 8 [cytosol] + 2 Ferricytochrome b [cytosol] → Menaquinone 8 [cytosol] + 2 H+ [periplasm] + 2 Ferrocytochrome c C42H53FeN8O6S2 [cytosol] | several | - | - | -
Hydrogenase (menaquinone8: 2 protons) | 2 H+ [cytosol] + H2 [cytosol] + Menaquinone 8 [cytosol] → Menaquinol 8 [cytosol] + 2 H+ [extracellular space] | several | - | WP_026685891.1 and WP_026685892.1 and WP_026685893.1 | -

Genes: WP_043464994.1, WP_026685891.1, WP_026685892.1, WP_026685893.1, WP_026687280.1, WP_026687287.1, WP_026685783.1